EMBL GEMs Devosia psychrophila Cr7 05: Methylglyoxal Metabolism
Organism: Devosia psychrophila Cr7 05
6 reactions and 10 genes.
The model file names no subsystems; reactions are grouped by the subsystem or pathway that their identifiers have in BiGG, VMH, KEGG or MetaCyc, so a group may be only a fragment of its pathway.

- H+ + D-Lactaldehyde + NADH <=> (R)-Propane-1,2-diol + NAD+ in the cytosol. Lacaldehyde reductase (R-propane-1,2-diol forming) (EC 1.1.1.77), encoded by WP_046169766.1.
- Dihydroxyacetone phosphate => Methylglyoxal + Phosphate in the cytosol. Methylglyoxal synthase (EC 4.2.3.3), encoded by WP_046172273.1 or WP_052952816.1 (can also be spontaneous).
- H+ + Methylglyoxal + NADPH => Acetol + NADP+ in the cytosol. Aldose reductase (methylglyoxal) (EC 1.1.1.-), encoded by WP_046171435.1 or WP_046172528.1.
- H+ + Methylglyoxal + NADPH => L-Lactaldehyde + NADP+ in the cytosol. L-Lactaldehyde:NADP+ 1-oxidoreductase (EC 1.2.1.49), encoded by WP_082102142.1.
- Reduced glutathione + Methylglyoxal => (R)-S-Lactoylglutathione in the cytosol. Lactoylglutathione lyase (EC 4.4.1.5), encoded by WP_046170979.1 or WP_046172057.1.
- H2O + (R)-S-Lactoylglutathione => Reduced glutathione + H+ + D-Lactate in the cytosol. Hydroxyacylglutathione hydrolase (EC 3.1.2.6), encoded by WP_046171177.1 or WP_052952771.1.

Genes: WP_046171435.1, WP_046172528.1, WP_046171177.1, WP_052952771.1, WP_082102142.1, WP_046169766.1, WP_046170979.1, WP_046172057.1, WP_046172273.1, WP_052952816.1